N-acetylmuramate degradation in Grimontia celer

Class: Amino-sugar metabolism. Proteins placed by automatic annotation (unreviewed entries).

Member: N-acetylmuramic acid 6-phosphate etherase (EC 4.2.1.126). Genes: murQ (GCE9029_02099, A0A128F1D7)
  N-acetyl-D-muramate 6-phosphate + H2O = N-acetyl-D-glucosamine 6-phosphate + (R)-lactate [RHEA:26410]
